# Arfaptin-2 (Uncharacterized protein F54C8.7, F54C8.7, UniProt Q86D24)

Organism: Caenorhabditis elegans

## Regulation
Ras-related C3 botulinum toxin substrate 1 activates (+) Arfaptin-2